EMBL GEMs Gemella bergeriae ATCC 700627: genome-scale metabolic model of Gemella bergeriae ATCC 700627
Built automatically with CarveMe from the RefSeq genome (Machado et al. 2018, PMID 30192979).

The model has 925 reactions, 725 metabolites and 340 genes. Metabolites by compartment: cytosol 555, extracellular space 102, periplasm 68.
The model file names no subsystems; reactions are grouped by the subsystem or pathway that their identifiers have in BiGG, VMH, KEGG or MetaCyc, so a group may be only a fragment of its pathway.

Subsystems (reactions, genes):
- Exchange and demand reactions: 102, 0
- Cell Envelope Biosynthesis: 91, 21
- Nucleotide Salvage Pathway: 77, 30
- Glycerophospholipid metabolism: 72, 7
- Cofactor and Prosthetic Group Biosynthesis: 70, 43
- Transport: 62, 41
- Alternate Carbon Metabolism: 48, 28
- Transport, Inner Membrane: 45, 21
- Transport, extracellular: 30, 19
- Purine and Pyrimidine Biosynthesis: 23, 22
- Transport, Outer Membrane Porin: 21, 0
- Glycolysis / Gluconeogenesis: 21, 29
- Methionine Metabolism: 17, 7
- Reactions with no subsystem: 13, 8
- Threonine and Lysine Metabolism: 11, 5
- Inorganic Ion Transport and Metabolism: 9, 6
- Folate Metabolism: 9, 6
- Membrane Metabolism: 9, 0
- Pentose phosphate pathway: 9, 7
- Valine, leucine, and isoleucine metabolism: 8, 1
- Cysteine Metabolism: 8, 9
- Amino acids and related molecules: 8, 2
- Membrane Lipid Metabolism: 7, 1
- Glycine and Serine Metabolism: 7, 6
- Tyrosine, Tryptophan, and Phenylalanine Metabolism: 7, 3
- 4 hydroxyphenylacetate catabolism: 6, 1
- Alanine and Aspartate Metabolism: 6, 6
- Sterol Biosynthesis: 6, 3
- Nucleotides and nucleic acids: 6, 2
- Pyruvate metabolism: 5, 7
- Arginine and proline metabolism: 5, 4
- Pyrimidine metabolism: 5, 3
- NAD Metabolism: 5, 2
- Nucleotide Metabolism: 4, 4
- Carbohydrates and related molecules: 4, 2
- Methylglyoxal Metabolism: 4, 2
- Lipopolysaccharide Biosynthesis / Recycling: 4, 0
- Amino Acid Metabolism: 3, 2
- Butanoate metabolism: 3, 3
- Folate biosynthesis: 3, 2
- Fatty Acid Metabolism: 3, 0
- Transport, Outer Membrane: 3, 0
- Glycine, serine, alanine, and threonine metabolism: 3, 3
- PHAs Metabolism: 2, 0
- Tyrosine metabolism: 2, 1
- Fatty Acid Degradation: 2, 1
- Membrane bioenergetics: 2, 3
- Polyprenyl Metabolism: 2, 1
- Fructose and mannose metabolism: 2, 2
- Glutamate metabolism: 2, 2
- Glyoxylate and dicarboxylate metabolism: 2, 2
- Central Metabolism: 2, 2
- Biomass and maintenance functions: 2, 3
- TCA cycle: 2, 5
- Gluconeogenesis: 2, 1
- Anaplerotic Reactions: 2, 3
- Citric Acid Cycle: 2, 0
- Benzoate degradation: 1, 1
- Alternate Carbon, Butanediol Metabolism: 1, 4
- Nucleotides: 1, 1
- Purine metabolism (De novo): 1, 2
- Secondary transporters: 1, 0
- Other Amino Acid Metabolism: 1, 1
- Lysine biosynthesis: 1, 0
- Phenylacetyl-CoA pathway: 1, 0
- Tetrahydrobiopterin: 1, 1
- Fatty acid synthesis: 1, 0
- Phosphate and sulfur: 1, 0
- Respiratory chain: 1, 0
- Glycine, serine and threonine metabolism: 1, 0
- One carbon pool by folate: 1, 0
- DGLU transport: 1, 0
- Glyoxylate Metabolism: 1, 1
- Channel-type facilitator: 1, 4
- ATP-driven transport: 1, 2
- Starch and sucrose metabolism: 1, 1
- Wood Ljungadhl Pathway: 1, 0
- Energy Metabolism: 1, 0
- Nicotinate and nicotinamide metabolism: 1, 1
- Phenylalanine metabolism: 1, 0
- Homogentisate Pathway: 1, 0
- Propanoate metabolism: 1, 0
- Respiration: 1, 0
- Vitamins and Cofactor Biosynthesis: 1, 1
- Putative Transporters: 1, 1
- Histidine metabolism: 1, 1
- Pentose and glucuronate interconversions: 1, 0
- Cofactor Metabolism: 1, 0
- Alanine, aspartate and glutamate metabolism: 1, 1
- Cofactor and Prosthetic Group Metabolism: 1, 3
- Oxidative Phosphorylation: 1, 2
- Sulfur metabolism: 1, 0

Biomass reaction Biomass reaction: 0.000215957 10-Formyltetrahydrofolate + 0.497466 L-Alanine + 0.000215957 S-Adenosyl-L-methionine + 0.286451 L-Arginine + 0.233442 L-Asparagine + 0.233442 L-Aspartate + 52.4155 ATP + 0.00504062 Calcium + 0.00504062 Chloride + 0.000557809 Coenzyme A + 9.68419e-05 Co2+ + 0.129292 CTP + 0.000686609 Cu2+ + 0.0886878 L-Cysteine + 0.0253397 DATP + 0.0261638 DCTP + 0.0261638 DGTP + 0.0253397 DTTP + 0.000215957 Flavin adenine dinucleotide oxidized + 0.00650293 Fe2+ + 0.00756142 Fe3+ + 0.254849 L-Glutamine + 0.254849 L-Glutamate + 0.59329 Glycine + 0.208303 GTP + 47.0666 H2O + 0.0917461 L-Histidine + 0.281354 L-Isoleucine + 0.189029 Potassium + 0.436303 L-Leucine + 0.332324 L-Lysine + 0.148832 L-Methionine + 0.00840103 Magnesium + 0.000215957 5,10-Methylenetetrahydrofolate + 0.000669178 Mn2+ + 9.68419e-05 Menaquinol 8 + 0.00177318 Nicotinamide adenine dinucleotide + 0.000432883 Nicotinamide adenine dinucleotide phosphate + 0.179414 L-Phenylalanine + 0.214074 L-Proline + 0.000215957 Pyridoxal 5'-phosphate + 0.000215957 Riboflavin + 0.208977 L-Serine + 0.004201 Sulfate + 0.000215957 5,6,7,8-Tetrahydrofolate + 0.000215957 Thiamine diphosphate + 0.245675 L-Threonine + 0.0550478 L-Tryptophan + 0.133541 L-Tyrosine + 0.0968419 Undecaprenyl-diphospho-N-acetylmuramoyl-(N-acetylglucosamine)-L-ala-D-glu-meso-2,6-diaminopimeloyl-D-ala-D-ala + 0.139553 UTP + 0.409798 L-Valine + 0.000330231 Zinc => 52.2462 ADP + 52.2462 H+ + 52.242 Phosphate + 0.749462 Diphosphate